Purine biosynthesis in Chania multitudinisentens RB-25

Genome GCF_000520015.2 (Gammaproteobacteria); 17 of 20 orthologous groups present.

- PurF, Glutamine phosphoribosylpyrophosphate amidotransferase (COG0034; EC 2.4.2.14): Z042_RS12260 (WP_024914495.1, 505 aa)
  5-phospho-beta-D-ribosylamine + L-glutamate + diphosphate = 5-phospho-alpha-D-ribose 1-diphosphate + L-glutamine + H2O
- PurD, Phosphoribosylamine-glycine ligase (COG0151; EC 6.3.4.13): Z042_RS04965 (WP_024912718.1, 427 aa)
  5-phospho-beta-D-ribosylamine + glycine + ATP = N(1)-(5-phospho-beta-D-ribosyl)glycinamide + ADP + phosphate + H(+)
- PurN, Folate-dependent phosphoribosylglycinamide formyltransferase (COG0299; EC 2.1.2.2): Z042_RS11110 (WP_024912689.1, 212 aa)
  N(1)-(5-phospho-beta-D-ribosyl)glycinamide + (6R)-10-formyltetrahydrofolate = N(2)-formyl-N(1)-(5-phospho-beta-D-ribosyl)glycinamide + (6S)-5,6,7,8-tetrahydrofolate + H(+)
- PurT, Formate-dependent phosphoribosylglycinamide formyltransferase (COG0027; EC 2.1.2.-): Z042_RS17965 (WP_024910236.1, 392 aa)
- PurU, Formyltetrahydrofolate hydrolase (COG0788; EC 3.5.1.10): Z042_RS15205 (WP_024910831.1, 282 aa)
  (6R)-10-formyltetrahydrofolate + H2O = (6S)-5,6,7,8-tetrahydrofolate + formate + H(+)
- PurL1, Phosphoribosylformylglycinamidine (FGAM) synthase, synthetase domain (COG0046; EC 6.3.5.3): Z042_RS10635 (WP_167336765.1, 1297 aa)
  N(2)-formyl-N(1)-(5-phospho-beta-D-ribosyl)glycinamide + L-glutamine + ATP + H2O = 2-formamido-N(1)-(5-O-phospho-beta-D-ribosyl)acetamidine + L-glutamate + ADP + phosphate + H(+)
- PurL2, Phosphoribosylformylglycinamidine (FGAM) synthase, glutamine amidotransferase domain (COG0047; EC 6.3.5.3): Z042_RS10635 (WP_167336765.1, 1297 aa)
  N(2)-formyl-N(1)-(5-phospho-beta-D-ribosyl)glycinamide + L-glutamine + ATP + H2O = 2-formamido-N(1)-(5-O-phospho-beta-D-ribosyl)acetamidine + L-glutamate + ADP + phosphate + H(+)
- PurM, Phosphoribosylaminoimidazole (AIR) synthetase (COG0150; EC 6.3.3.1): Z042_RS11115 (WP_024912690.1, 345 aa)
  2-formamido-N(1)-(5-O-phospho-beta-D-ribosyl)acetamidine + ATP = 5-amino-1-(5-phospho-beta-D-ribosyl)imidazole + ADP + phosphate + H(+)
- PurK, Phosphoribosylaminoimidazole carboxylase (NCAIR synthetase) (COG0026; EC 6.3.4.18): Z042_RS21450 (WP_024913938.1, 355 aa)
  5-amino-1-(5-phospho-beta-D-ribosyl)imidazole + hydrogencarbonate + ATP = 5-carboxyamino-1-(5-phospho-D-ribosyl)imidazole + ADP + phosphate + 2 H(+)
- PurE, Phosphoribosylcarboxyaminoimidazole (NCAIR) mutase (COG0041; EC 5.4.99.18): Z042_RS21445 (WP_024913939.1, 174 aa)
  5-carboxyamino-1-(5-phospho-D-ribosyl)imidazole + H(+) = 5-amino-1-(5-phospho-D-ribosyl)imidazole-4-carboxylate
- PurC, Phosphoribosylaminoimidazole-succinocarboxamide (SAICAR) synthase (COG0152; EC 6.3.2.6): Z042_RS11185 (WP_024912703.1, 237 aa)
  5-amino-1-(5-phospho-D-ribosyl)imidazole-4-carboxylate + L-aspartate + ATP = (2S)-2-[5-amino-1-(5-phospho-beta-D-ribosyl)imidazole-4-carboxamido]succinate + ADP + phosphate + 2 H(+)
- PurB, Adenylosuccinate lyase (COG0015; EC 4.3.2.2): Z042_RS02230 (WP_024912757.1, 450 aa), Z042_RS05140 (WP_024910625.1, 449 aa), Z042_RS14850 (WP_024910901.1, 447 aa), Z042_RS17215 (WP_024913268.1, 456 aa)
  (1) N(6)-(1,2-dicarboxyethyl)-AMP = fumarate + AMP. (2) (2S)-2-[5-amino-1-(5-phospho-beta-D-ribosyl)imidazole-4-carboxamido]succinate = 5-amino-1-(5-phospho-beta-D-ribosyl)imidazole-4-carboxamide + fumarate
- PurH, Phosphoribosylaminoimidazolecarboxamide formyltransferase (AICAR transformylase) (COG0138; EC 2.1.2.3): Z042_RS04970 (WP_024912719.1, 529 aa)
  (6R)-10-formyltetrahydrofolate + 5-amino-1-(5-phospho-beta-D-ribosyl)imidazole-4-carboxamide = 5-formamido-1-(5-phospho-D-ribosyl)imidazole-4-carboxamide + (6S)-5,6,7,8-tetrahydrofolate
- PurA, Adenylosuccinate synthase (COG0104; EC 6.3.4.4): Z042_RS01160 (WP_024912410.1, 432 aa)
  IMP + L-aspartate + GTP = N(6)-(1,2-dicarboxyethyl)-AMP + GDP + phosphate + 2 H(+)
- GuaB, IMP dehydrogenase/GMP reductase (COG0516; EC 1.1.1.205): Z042_RS10875 (WP_154666943.1, 487 aa), Z042_RS22970 (WP_024910382.1, 347 aa)
  IMP + NAD(+) + H2O = XMP + NADH + H(+)
- GuaA1, GMP synthase, glutamine amidotransferase domain (COG0518; EC 6.3.5.2): Z042_RS07070 (WP_024911145.1, 243 aa), Z042_RS10880 (WP_024912643.1, 525 aa)
  XMP + L-glutamine + ATP + H2O = GMP + L-glutamate + AMP + diphosphate + 2 H(+)
- GuaA2, GMP synthase, PP-ATPase domain/subunit (COG0519; EC 6.3.5.2): Z042_RS10880 (WP_024912643.1, 525 aa)
  XMP + L-glutamine + ATP + H2O = GMP + L-glutamate + AMP + diphosphate + 2 H(+)
Not found in this genome: PurS (COG1828), PurP (COG1759), PurO (COG3363)
